Hydrogen sulfide biosynthesis in Candidatus Synechococcus spongiarum

Class: Sulfur metabolism. Proteins placed by automatic annotation (unreviewed entries).

Sub-pathway: sulfite from sulfate
Step 2 of 3: adenylyl-sulfate kinase (EC 2.7.1.25). Genes: cysC (FLM9_1389, A0A161KBH8)
  adenosine 5'-phosphosulfate + ATP = 3'-phosphoadenylyl sulfate + ADP + H(+) [RHEA:24152]
Step 3 of 3: phosphoadenylyl-sulfate reductase (thioredoxin) (EC 1.8.4.8). Genes: cysH (FLM9_1369, A0A171DHL5)
  [thioredoxin]-disulfide + sulfite + adenosine 3',5'-bisphosphate + 2 H(+) = [thioredoxin]-dithiol + 3'-phosphoadenylyl sulfate [RHEA:11724]
